Organism: Agrilus planipennis. Proteins placed by automatic annotation (unreviewed entries).

Sub-pathway: 5-aminolevulinate from glycine
Step 1 of 1: 5-aminolevulinate synthase (EC 2.3.1.37). Genes: LOC108741261 (A0A7F5R7M2)
  succinyl-CoA + glycine + H(+) = 5-aminolevulinate + CO2 + CoA [RHEA:12921]

Sub-pathway: coproporphyrinogen-III from 5-aminolevulinate
Step 1 of 4: porphobilinogen synthase (EC 4.2.1.24). Genes: LOC108733386 (A0A1W4W7G2)
  2 5-aminolevulinate = porphobilinogen + 2 H2O + H(+) [RHEA:24064]
Step 3 of 4: uroporphyrinogen-III synthase (EC 4.2.1.75). Genes: LOC108744905 (A0A1W4XV75)
  hydroxymethylbilane = uroporphyrinogen III + H2O [RHEA:18965]
Step 4 of 4: uroporphyrinogen decarboxylase (EC 4.1.1.37). Genes: LOC108736813 (A0A1W4WLW6)
  uroporphyrinogen III + 4 H(+) = coproporphyrinogen III + 4 CO2 [RHEA:19865]
Step 4 of 4: uroporphyrinogen decarboxylase (EC 4.1.1.37). Genes: LOC108736813 (A0A1W4WXW4)
  uroporphyrinogen III + 4 H(+) = coproporphyrinogen III + 4 CO2 [RHEA:19865]
  uroporphyrinogen I + 4 H(+) = coproporphyrinogen I + 4 CO2 [RHEA:31239]

Sub-pathway: protoporphyrin-IX from protoporphyrinogen-IX
Step 1 of 1: protoporphyrinogen oxidase (EC 1.3.3.4). Genes: LOC108732273 (A0A1W4W2S9)
  protoporphyrinogen IX + 3 O2 = protoporphyrin IX + 3 H2O2 [RHEA:25576]

Not placed at a step:
Other members. Genes: LOC108737428 (A0A1W4WPB7), LOC108739024 (A0A1W4X779), LOC112904005 (A0A7F5R1S5)

Pathway: protoporphyrin-IX biosynthesis (porphyrin-containing compound metabolism) in Agrilus planipennis.
